# Virion - Rotavirus - Psittacula echo (Mauritius parakeet)
KEGG pathway pech03271
Organism: Psittacula echo (Mauritius parakeet) (Eukaryotes > Animals > Birds > Psittaciformes)
Derived from the reference map by orthology, which does not show that the pathway is active here.
Only part of this genome's gene assignments is listed here.
Class: Genetic Information Processing > Information processing in viruses

[Genes]
* ITGB1 (308217242): integrin beta 1 [K05719]
* ITGA2 (308231624): integrin alpha 2 [K06481]
